Reactions with no subsystem in Natronococcus occultus SP4
Subsystem of KBase model GCF_000328685.1, a genome-scale metabolic model of Natronococcus occultus SP4. It holds 159 reactions and 115 genes.

1. FACOAL160(ISO), EC 6.2.1.3
   ATP + CoA + fa6 => PPi + AMP + fa6coa  (cytosol)
   Genes: NATOC_RS01065 and NATOC_RS11760 and NATOC_RS04085 and NATOC_RS03570 and NATOC_RS04090 and NATOC_RS06865

2. citrate hydroxymutase, EC 4.2.1.3
   Citrate <=> Isocitrate  (cytosol)
   Genes: acnA and NATOC_RS11025

3. DNA replication
   => DNA replication  (cytosol)
   Genes: smc and NATOC_RS14365 and NATOC_RS02895 and NATOC_RS04560 and ligA and dnaG and NATOC_RS02570 and ligA and gyrA and NATOC_RS18510 and gyrB

4. GramNegativeBiomass auto biomass
   35.5403 H2O + 40.1102 ATP + 0.00309647 NAD + 0.00309647 NADP + 0.00309647 CoA + 0.00309647 FAD + 0.00309647 Pyridoxal phosphate + 0.00309647 S-Adenosyl-L-methionine + 0.219088 L-Glutamate + 0.00309647 Heme + 0.00309647 Mn2+ + 0.50987 Glycine + 0.00309647 Zn2+ + 0.427934 L-Alanine + 0.135407 GTP + 0.285438 L-Lysine + 0.200831 L-Aspartate + 0.00309647 GSH + 0.00309647 Sulfate + 0.246697 L-Arginine + 0.0841036 CTP + 0.219088 L-Glutamine + 0.179456 L-Serine + 0.00309647 TPP + 0.00309647 Cu2+ + 0.127801 L-Methionine + 0.0908319 UTP + 0.00309647 Ca2+ + 0.0472019 L-Tryptophan + 0.154519 L-Phenylalanine + 0.120677 L-Tyrosine + 0.0761465 L-Cysteine + 0.00309647 Tetrahydrofolate + 0.00309647 Cl- + 0.375389 L-Leucine + 0.0113089 dATP + 0.00309647 Putrescine + 0.0792636 L-Histidine + 0.184355 L-Proline + 0.200831 L-Asparagine + 0.00309647 Co2+ + 0.352233 L-Valine + 0.211073 L-Threonine + 0.00309647 Calomide + 0.00309647 10-Formyltetrahydrofolate + 0.00309647 K+ + 0.00309647 Riboflavin + 0.0207276 dGTP + 0.00309647 Mg + 0.00309647 Spermidine + 0.241799 L-Isoleucine + 0.00309647 5-Methyltetrahydrofolate + 0.0207276 dCTP + 0.0113089 TTP + 0.00309647 Siroheme + 0.0250106 Bactoprenyl diphosphate + 0.00309647 Fe2+ + 0.00309647 fe3 + 0.00309647 ACP + 0.00309647 2-Demethylmenaquinone 8 + 0.0250106 core oligosaccharide lipid A + 0.00309647 Menaquinone 8 + 0.010648 phosphatidylethanolamine dioctadecanoyl + 0.010648 Phosphatidylglycerol dioctadecanoyl + 0.00309647 Ubiquinone-8 + 0.0250106 Peptidoglycan polymer (n subunits) + 0.010648 Diisoheptadecanoylphosphatidylethanolamine + 0.010648 Dianteisoheptadecanoylphosphatidylethanolamine + 0.010648 Diisoheptadecanoylphosphatidylglycerol + 0.010648 Dianteisoheptadecanoylphosphatidylglycerol + 0.010648 Stearoylcardiolipin (B. subtilis) + 0.010648 Isoheptadecanoylcardiolipin (B. subtilis) + 0.010648 Anteisoheptadecanoylcardiolipin (B. subtilis) + Protein biosynthesis + DNA replication + RNA transcription => 40 ADP + 39.9969 Phosphate + 0.484591 PPi + 40 H+ + 0.00309647 Dimethylbenzimidazole + 0.00309647 Cobinamide + Biomass + 0.00309647 apo-ACP + 0.0250106 Peptidoglycan polymer (n-1 subunits)  (cytosol)

5. Peptidoglycan subunit synthesis
   Undecaprenyl-diphospho-N-acetylmuramoyl--N-acetylglucosamine-L-ala-D-glu-meso-2-6-diaminopimeloyl-D-ala-D-ala + Peptidoglycan polymer (n-1 subunits) => Bactoprenyl diphosphate + Peptidoglycan polymer (n subunits)  (cytosol)

6. isohexadecanoyl-CDPdiacylglycerol-serine O-phosphatidyltransferase, EC 2.7.8.8
   L-Serine + CDP-1,2-diisohexadecanoylglycerol => CMP + 2 H+ + Diisohexadecanoylphosphatidylserine  (cytosol)
   Genes: NATOC_RS04050

7. isohexadecanoyl-phosphatidylserine decarboxylase, EC 4.1.1.65
   2 H+ + Diisohexadecanoylphosphatidylserine <=> CO2 + Diisohexadecanoylphosphatidylethanolamine  (cytosol)
   Genes: NATOC_RS15990

8. aminopeptidase, EC 3.4.13.18
   H2O + gly-asp-L <=> Glycine + L-Aspartate  (cytosol)
   Genes: map or NATOC_RS15465

9. Gly-Phe aminopeptidase, EC 3.4.11.2
   H2O + Gly-Phe <=> Glycine + L-Phenylalanine  (cytosol)
   Genes: map or NATOC_RS15465

10. aminopeptidase, EC 3.4.13.18
   H2O + L-alanylglycine <=> Glycine + L-Alanine  (cytosol)
   Genes: map or NATOC_RS15465

11. Gly-Try aminopeptidase, EC 3.4.11.2
   H2O + Gly-Tyr <=> Glycine + L-Tyrosine  (cytosol)
   Genes: map or NATOC_RS15465

12. aminopeptidase, EC 3.4.13.18
   H2O + Gly-Gln <=> Glycine + L-Glutamine  (cytosol)
   Genes: map or NATOC_RS15465

13. Gly-Cys aminopeptidase, EC 3.4.11.2
   H2O + Gly-Cys <=> Glycine + L-Cysteine  (cytosol)
   Genes: map or NATOC_RS15465

14. methionyl aminopeptidase
   H2O + gly-glu-L <=> L-Glutamate + Glycine  (cytosol)
   Genes: map or NATOC_RS15465

15. methionyl aminopeptidase
   H2O + ala-L-glu-L <=> L-Glutamate + L-Alanine  (cytosol)
   Genes: map or NATOC_RS15465

16. 4-Hydroxy-L-glutamate:2-oxoglutarate aminotransferase, EC 2.6.1.23
   2-Oxoglutarate + 4-Hydroxy-L-glutamate <=> L-Glutamate + 4-Hydroxy-2-oxoglutarate  (cytosol)
   Genes: NATOC_RS07750 and NATOC_RS20165 and NATOC_RS09650 and NATOC_RS17485 and NATOC_RS12320 and NATOC_RS04790

17. gamma-glutamyltranspeptidase family protein, EC 2.3.2.2
   L-Glutamate + H+ + L-3-Cyanoalanine => H2O + CO2 + gamma-Glutamyl-3-aminopropiononitrile  (cytosol)
   Genes: ggt and ggt and ggt and ggt and NATOC_RS03380

18. methionyl aminopeptidase
   H2O + ala-L-Thr-L <=> L-Alanine + L-Threonine  (cytosol)
   Genes: map or NATOC_RS15465

19. aminopeptidase, EC 3.4.13.18
   H2O + Ala-Gln <=> L-Alanine + L-Glutamine  (cytosol)
   Genes: map or NATOC_RS15465

20. aminopeptidase, EC 3.4.13.18
   H2O + ala-L-asp-L <=> L-Alanine + L-Aspartate  (cytosol)
   Genes: map or NATOC_RS15465

21. aminopeptidase, EC 3.4.13.18
   H2O + Ala-His <=> L-Alanine + L-Histidine  (cytosol)
   Genes: map or NATOC_RS15465

22. methionyl aminopeptidase
   H2O + H+ + met-L-ala-L <=> L-Alanine + L-Methionine  (cytosol)
   Genes: map or NATOC_RS15465

23. aminopeptidase, EC 3.4.13.18
   H2O + Gly-Met <=> Glycine + L-Methionine  (cytosol)
   Genes: map or NATOC_RS15465

24. Gly-Leu aminopeptidase, EC 3.4.11.2
   H2O + Gly-Leu <=> Glycine + L-Leucine  (cytosol)
   Genes: map or NATOC_RS15465

25. methionyl aminopeptidase
   H2O + gly-asn-L <=> Glycine + L-Asparagine  (cytosol)
   Genes: map or NATOC_RS15465

26. isopentadecanoyl-CDPdiacylglycerol:sn-glycerol-3-phosphate 3-phosphatidyltransferase, EC 2.7.8.5
   Glycerol-3-phosphate + CDP-1,2-diisopentadecanoylglycerol <=> CMP + Diisopentadecanoylphosphatidylglycerophosphate  (cytosol)
   Genes: NATOC_RS17245

27. isotetradecanoyl-CDPdiacylglycerol-serine O-phosphatidyltransferase, EC 2.7.8.8
   L-Serine + CDP-1,2-diisotetradecanoylglycerol => CMP + 2 H+ + Diisotetradecanoylphosphatidylserine  (cytosol)
   Genes: NATOC_RS04050

28. isotetradecanoyl-phosphatidylserine decarboxylase, EC 4.1.1.65
   2 H+ + Diisotetradecanoylphosphatidylserine <=> CO2 + Diisotetradecanoylphosphatidylethanolamine  (cytosol)
   Genes: NATOC_RS15990

29. Methyltransferase, EC 2.1.1.-
   S-Adenosyl-homocysteine + H+ + 5-Methyltetrahydropteroyltri-L-glutamate <=> S-Adenosyl-L-methionine + Tetrahydropteroyltri-L-glutamate  (cytosol)
   Genes: NATOC_RS12465 and NATOC_RS12470

30. Spermidine synthase
   S-Adenosyl-L-methionine + Putrescine => CO2 + 5-Methylthioadenosine + Spermidine  (cytosol)

31. S-Adenosyl-L-methionine hydrolase, EC 3.3.1.2
   H+ + 5-Methylthioadenosine + L-Homoserine => H2O + S-Adenosyl-L-methionine  (cytosol)

32. anteisopentadecanoyl-CDPdiacylglycerol-serine O-phosphatidyltransferase, EC 2.7.8.8
   L-Serine + CDP-1,2-dianteisopentadecanoylglycerol => CMP + 2 H+ + Dianteisopentadecanoylphosphatidylserine  (cytosol)
   Genes: NATOC_RS04050

33. anteisopentadecanoyl-phosphatidylserine decarboxylase, EC 4.1.1.65
   2 H+ + Dianteisopentadecanoylphosphatidylserine <=> CO2 + Dianteisopentadecanoylphosphatidylethanolamine  (cytosol)
   Genes: NATOC_RS15990

34. 8-methyl-3-oxo-nonanoyl-ACP:NADP+ oxidoreductase, EC 1.1.1.0
   NADPH + H+ + 8-methyl-3-oxo-nonanoyl-ACP <=> NADP + 8-methyl-3-hydroxy-nonanoyl-ACP  (cytosol)
   Genes: NATOC_RS12275 and NATOC_RS11860 and NATOC_RS20160 and NATOC_RS19815 and NATOC_RS13215 and NATOC_RS05930 and NATOC_RS20240 and NATOC_RS20265 and NATOC_RS08540 and NATOC_RS01660 and NATOC_RS06540

35. NAD kinase (dTTP), EC 2.7.1.23
   NAD + TTP <=> NADP + H+ + dTDP  (cytosol)
   Genes: NATOC_RS13675 and NATOC_RS11520 and NATOC_RS01545

36. methionyl aminopeptidase
   H2O + gly-pro-L => Glycine + L-Proline  (cytosol)
   Genes: map or NATOC_RS15465

37. (S)-2-methylbutanoyl-CoA:oxygen 2,3-oxidoreductase, EC 1.3.99.2
   O2 + 2 2-Methylbutyryl-CoA => 2 H2O + 2 Tiglyl-CoA  (cytosol)
   Genes: (NATOC_RS04535 and NATOC_RS06195 and NATOC_RS01635 and NATOC_RS04675) or (NATOC_RS06210 and NATOC_RS13415 and NATOC_RS03670)

38. FACOAL150(anteiso), EC 6.2.1.3
   ATP + CoA + fa4 => PPi + AMP + fa4coa  (cytosol)
   Genes: NATOC_RS01065 and NATOC_RS11760 and NATOC_RS04085 and NATOC_RS03570 and NATOC_RS04090 and NATOC_RS06865

39. 3-Hydroxyoctodecanoyl-ACP:NADP+ oxidoreductase, EC 1.1.1.0
   NADPH + H+ + 3-Oxooctodecanoyl-ACP <=> NADP + 3-Hydroxyoctodecanoyl-ACP  (cytosol)
   Genes: NATOC_RS12275 and NATOC_RS11860 and NATOC_RS20160 and NATOC_RS19815 and NATOC_RS13215 and NATOC_RS05930 and NATOC_RS20240 and NATOC_RS20265 and NATOC_RS08540 and NATOC_RS01660 and NATOC_RS06540

40. anteisopentadecanoyl-CDPdiacylglycerol:sn-glycerol-3-phosphate 3-phosphatidyltransferase, EC 2.7.8.5
   Glycerol-3-phosphate + CDP-1,2-dianteisopentadecanoylglycerol <=> CMP + Dianteisopentadecanoylphosphatidylglycerophosphate  (cytosol)
   Genes: NATOC_RS17245

41. NCAIR synthetase and NCAIR mutase
   ATP + H2CO3 + AIR => ADP + Phosphate + H+ + 5'-Phosphoribosyl-4-carboxy-5-aminoimidazole  (cytosol)
   Genes: NATOC_RS04805 and NATOC_RS04800

42. 4-methyl-3-oxo-pentanoyl-ACP:NADP+ oxidoreductase, EC 1.1.1.0
   NADPH + H+ + 4-methyl-3-oxo-pentanoyl-ACP <=> NADP + 4-methyl-3-hydroxy-pentanoyl-ACP  (cytosol)
   Genes: NATOC_RS12275 and NATOC_RS11860 and NATOC_RS20160 and NATOC_RS19815 and NATOC_RS13215 and NATOC_RS20240 and NATOC_RS20265 and NATOC_RS08540 and NATOC_RS05930 and NATOC_RS06540 and NATOC_RS01660

43. 10-methyl-3-oxo-undecanoyl-ACP:NADP+ oxidoreductase, EC 1.1.1.0
   NADPH + H+ + 10-methyl-3-oxo-undecanoyl-ACP <=> NADP + 10-methyl-3-hydroxy-undecanoyl-ACP  (cytosol)
   Genes: NATOC_RS12275 and NATOC_RS11860 and NATOC_RS20160 and NATOC_RS19815 and NATOC_RS13215 and NATOC_RS05930 and NATOC_RS20240 and NATOC_RS20265 and NATOC_RS08540 and NATOC_RS01660 and NATOC_RS06540

44. Acetyl-CoA:carbon-dioxide ligase (ADP-forming), EC 6.4.1.2
   Acetyl-CoA + Carboxybiotin-carboxyl-carrier protein => Malonyl-CoA + Holo-[carboxylase]  (cytosol)
   Genes: NATOC_RS06925

45. RNA transcription
   => RNA transcription  (cytosol)
   Genes: NATOC_RS05285 and NATOC_RS13035

46. isohexadecanoyl-CDPdiacylglycerol:sn-glycerol-3-phosphate 3-phosphatidyltransferase, EC 2.7.8.5
   Glycerol-3-phosphate + CDP-1,2-diisohexadecanoylglycerol <=> CMP + Diisohexadecanoylphosphatidylglycerophosphate  (cytosol)
   Genes: NATOC_RS17245

47. Ferrocytochrome-c:oxygen oxidoreductase, EC 1.7.2.1, 1.9.3.1
   O2 + 4 H+ + 4 Cytochrome c2+ <=> 2 H2O + 4 Cytochrome c3+  (cytosol)
   Genes: NATOC_RS09610 and NATOC_RS16505

48. aldehyde dehydrogenase (aminoacetaldehyde, NAD)
   H2O + NAD + Aminoacetaldehyde => NADH + Glycine + 2 H+  (cytosol)
   Genes: NATOC_RS15875 and NATOC_RS19025 and NATOC_RS16315 and NATOC_RS09740 and NATOC_RS03665 and xacF

49. aminopeptidase, EC 3.4.13.18
   H2O + Ala-Leu => L-Alanine + L-Leucine  (cytosol)
   Genes: map or NATOC_RS15465

50. FACOAL170(anteiso), EC 6.2.1.3
   ATP + CoA + fa12 => PPi + AMP + fa12coa  (cytosol)
   Genes: NATOC_RS01065 and NATOC_RS11760 and NATOC_RS04085 and NATOC_RS03570 and NATOC_RS04090 and NATOC_RS06865

51. anteisoheptadecanoyl-1-acylglycerol-3-phosphate O-acyltransferase, EC 2.3.1.51
   fa12coa + 1-anteisoheptadecanoyl-sn-glycerol 3-phosphate => CoA + H+ + 1,2-dianteisoheptadecanoyl-sn-glycerol 3-phosphate  (cytosol)

52. anteisoheptadecanoyl-phosphatidate cytidylyltransferase, EC 2.7.7.41
   CTP + 1,2-dianteisoheptadecanoyl-sn-glycerol 3-phosphate => PPi + H+ + CDP-1,2-dianteisoheptadecanoylglycerol  (cytosol)

53. anteisoheptadecanoyl-CDPdiacylglycerol-serine O-phosphatidyltransferase, EC 2.7.8.8
   L-Serine + CDP-1,2-dianteisoheptadecanoylglycerol => CMP + 2 H+ + Dianteisoheptadecanoylphosphatidylserine  (cytosol)
   Genes: NATOC_RS04050

54. anteisoheptadecanoyl-phosphatidylserine decarboxylase, EC 4.1.1.65
   2 H+ + Dianteisoheptadecanoylphosphatidylserine <=> CO2 + Dianteisoheptadecanoylphosphatidylethanolamine  (cytosol)
   Genes: NATOC_RS15990

55. anteisoheptadecanoyl-CDPdiacylglycerol:sn-glycerol-3-phosphate 3-phosphatidyltransferase, EC 2.7.8.5
   Glycerol-3-phosphate + CDP-1,2-dianteisoheptadecanoylglycerol <=> CMP + Dianteisoheptadecanoylphosphatidylglycerophosphate  (cytosol)
   Genes: NATOC_RS17245

56. anteisoheptadecanoyl-Phosphatidylglycerophosphate phosphohydrolase, EC 3.1.3.27
   H2O + Dianteisoheptadecanoylphosphatidylglycerophosphate => Phosphate + H+ + Dianteisoheptadecanoylphosphatidylglycerol  (cytosol)

57. anteisoheptadecanoyl-cardiolipin synthase
   2 Dianteisoheptadecanoylphosphatidylglycerol => Glycerol + Anteisoheptadecanoylcardiolipin (B. subtilis)  (cytosol)

58. anteisoheptadecanoyl-glycerol-3-phosphate O-acyltransferase, EC 2.3.1.15
   Glycerol-3-phosphate + fa12coa => CoA + 1-anteisoheptadecanoyl-sn-glycerol 3-phosphate  (cytosol)

59. Protein biosynthesis
   => Protein biosynthesis  (cytosol)
   Genes: leuS and gatA and alaS and argS and NATOC_RS12930 and NATOC_RS11045 and metG and aspS and NATOC_RS09050 and gatC and serS and NATOC_RS08555 and cysS and hisS and NATOC_RS15770 and NATOC_RS09830 and NATOC_RS19695 and NATOC_RS01465 and NATOC_RS19775 and NATOC_RS12010 and NATOC_RS12000 and gatB and pheS and NATOC_RS02830 and ileS and thrS

60. 14-methyl-3-oxo-pentadecanoyl-ACP:NADP+ oxidoreductase, EC 1.1.1.0
   NADPH + H+ + 14-methyl-3-oxo-pentadecanoyl-ACP <=> NADP + 14-methyl-3-hydroxy-pentadecanoyl-ACP  (cytosol)
   Genes: NATOC_RS12275 and NATOC_RS11860 and NATOC_RS20160 and NATOC_RS19815 and NATOC_RS13215 and NATOC_RS05930 and NATOC_RS20240 and NATOC_RS20265 and NATOC_RS08540 and NATOC_RS01660 and NATOC_RS06540

61. acyl-CoA dehydrogenase (decanoyl-CoA)
   NADH + H+ + (2E)-Decenoyl-CoA => NAD + Decanoyl-CoA  (cytosol)
   Genes: NATOC_RS04675 and NATOC_RS06195 and NATOC_RS01635 and NATOC_RS04535

62. 2-Acetolactate methylmutase, EC 5.4.99.3
   ALCTT <=> 2-Oxo-3-hydroxyisovalerate  (cytosol)
   Genes: ilvC

63. rxn04132
   H2O + 5-Hydroxyisourate => CO2 + H+ + (R)-Allantoin  (cytosol)

64. FACOAL140(ISO), EC 6.2.1.3
   ATP + CoA + fa1 => PPi + AMP + fa1coa  (cytosol)
   Genes: NATOC_RS01065 and NATOC_RS11760 and NATOC_RS04085 and NATOC_RS03570 and NATOC_RS04090 and NATOC_RS06865

65. isopentadecanoyl-CDPdiacylglycerol-serine O-phosphatidyltransferase, EC 2.7.8.8
   L-Serine + CDP-1,2-diisopentadecanoylglycerol => CMP + 2 H+ + Diisopentadecanoylphosphatidylserine  (cytosol)
   Genes: NATOC_RS04050

66. isopentadecanoyl-phosphatidylserine decarboxylase, EC 4.1.1.65
   2 H+ + Diisopentadecanoylphosphatidylserine <=> CO2 + Diisopentadecanoylphosphatidylethanolamine  (cytosol)
   Genes: NATOC_RS15990

67. beta-glucosidase (methyl-alpha-D-glucoside), EC 3.2.1.21
   H2O + alpha-Methyl-D-glucoside <=> D-Glucose + Methanol  (cytosol)
   Genes: NATOC_RS05400 and NATOC_RS07385 and NATOC_RS15085

68. beta-glucosidase, EC 3.2.1.21
   H2O + beta-Methylglucoside <=> D-Glucose + Methanol  (cytosol)
   Genes: NATOC_RS05400 and NATOC_RS07385 and NATOC_RS15085

69. malonate carboxy-lyase (biotin-independent/biotin-dependent), EC 4.1.1.88, 4.1.1.89
   H+ + Malonate => CO2 + Acetate  (cytosol)
   Genes: NATOC_RS18255

70. Nitrous-oxide:(acceptor) oxidoreductase (NO-forming), EC 1.7.99.7
   Quinol + 2 NO <=> H2O + Chinone + Nitrous oxide  (cytosol)
   Genes: NATOC_RS20110

71. Nitrogen:(NAD) oxidoreductase (N2O-forming), EC 1.7.99.6
   NADH + H+ + Nitrous oxide => H2O + NAD + N2  (cytosol)
   Genes: nosZ

72. Glycerone phosphate phosphohydrolase (alkaline optimum), EC 3.1.3.1, 3.1.3.2
   H2O + Glycerone-phosphate => Phosphate + Glycerone  (cytosol)
   Genes: NATOC_RS08560 and NATOC_RS19115 and NATOC_RS10200

73. 4a-hydroxytetrahydrobiopterin hydro-lyase, EC 4.2.1.96
   4a-Hydroxytetrahydrobiopterin <=> H2O + Dihydrobiopterin  (cytosol)
   Genes: NATOC_RS09725 and NATOC_RS08835

74. FACOAL170(ISO), EC 6.2.1.3
   ATP + CoA + fa11 => PPi + AMP + fa11coa  (cytosol)
   Genes: NATOC_RS01065 and NATOC_RS11760 and NATOC_RS04085 and NATOC_RS03570 and NATOC_RS04090 and NATOC_RS06865

75. isoheptadecanoyl-glycerol-3-phosphate O-acyltransferase, EC 2.3.1.15
   Glycerol-3-phosphate + fa11coa => CoA + 1-isoheptadecanoyl-sn-glycerol 3-phosphate  (cytosol)

76. isoheptadecanoyl-1-acylglycerol-3-phosphate O-acyltransferase, EC 2.3.1.51
   fa11coa + 1-isoheptadecanoyl-sn-glycerol 3-phosphate => CoA + H+ + 1,2-diisoheptadecanoyl-sn-glycerol 3-phosphate  (cytosol)

77. isoheptadecanoyl-phosphatidate cytidylyltransferase, EC 2.7.7.41
   CTP + 1,2-diisoheptadecanoyl-sn-glycerol 3-phosphate => PPi + H+ + CDP-1,2-diisoheptadecanoylglycerol  (cytosol)

78. isoheptadecanoyl-CDPdiacylglycerol-serine O-phosphatidyltransferase, EC 2.7.8.8
   L-Serine + CDP-1,2-diisoheptadecanoylglycerol => CMP + 2 H+ + Diisoheptadecanoylphosphatidylserine  (cytosol)
   Genes: NATOC_RS04050

79. isoheptadecanoyl-phosphatidylserine decarboxylase, EC 4.1.1.65
   2 H+ + Diisoheptadecanoylphosphatidylserine <=> CO2 + Diisoheptadecanoylphosphatidylethanolamine  (cytosol)
   Genes: NATOC_RS15990

80. isoheptadecanoyl-CDPdiacylglycerol:sn-glycerol-3-phosphate 3-phosphatidyltransferase, EC 2.7.8.5
   Glycerol-3-phosphate + CDP-1,2-diisoheptadecanoylglycerol <=> CMP + Diisoheptadecanoylphosphatidylglycerophosphate  (cytosol)
   Genes: NATOC_RS17245

81. isoheptadecanoyl-Phosphatidylglycerophosphate phosphohydrolase, EC 3.1.3.27
   H2O + Diisoheptadecanoylphosphatidylglycerophosphate => Phosphate + H+ + Diisoheptadecanoylphosphatidylglycerol  (cytosol)

82. isoheptadecanoyl-cardiolipin synthase
   2 Diisoheptadecanoylphosphatidylglycerol => Glycerol + Isoheptadecanoylcardiolipin (B. subtilis)  (cytosol)

83. D-glucose-6-phosphate aldose-ketose-isomerase, EC 5.3.1.9
   D-glucose-6-phosphate <=> D-fructose-6-phosphate  (cytosol)
   Genes: NATOC_RS03830

84. FACOAL150(ISO), EC 6.2.1.3
   ATP + CoA + fa3 => PPi + AMP + fa3coa  (cytosol)
   Genes: NATOC_RS01065 and NATOC_RS11760 and NATOC_RS04085 and NATOC_RS03570 and NATOC_RS04090 and NATOC_RS06865

85. Dihydrolipoamide:NAD+ oxidoreductase, EC 1.8.1.4
   NAD + Dihydrolipoamide <=> NADH + H+ + Lipoamide  (cytosol)
   Genes: NATOC_RS18340

86. 6-methyl-3-oxo-heptanoyl-ACP:NADP+ oxidoreductase, EC 1.1.1.0
   NADPH + H+ + 6-methyl-3-oxo-heptanoyl-ACP <=> NADP + 6-methyl-3-hydroxy-heptanoyl-ACP  (cytosol)
   Genes: NATOC_RS12275 and NATOC_RS11860 and NATOC_RS20160 and NATOC_RS19815 and NATOC_RS13215 and NATOC_RS20240 and NATOC_RS20265 and NATOC_RS08540 and NATOC_RS05930 and NATOC_RS06540 and NATOC_RS01660

87. acyl-CoA dehydrogenase (dodecanoyl-CoA)
   NADH + H+ + (2E)-Dodecenoyl-CoA => NAD + Lauroyl-CoA  (cytosol)
   Genes: NATOC_RS04535 and NATOC_RS06195 and NATOC_RS01635 and NATOC_RS04675

88. [Acyl-carrier-protein] acetyltransferase
   Lauroyl-CoA + ACP => CoA + Dodecanoyl-ACP  (cytosol)

89. rxn04133
   H2O + 5-Hydroxyisourate => CO2 + H+ + Allantoin  (cytosol)

90. Acetamide amidohydrolase, EC 3.5.1.4
   H2O + Acetamide => NH3 + Acetate  (cytosol)
   Genes: NATOC_RS04485

91. isotetradecanoyl-CDPdiacylglycerol:sn-glycerol-3-phosphate 3-phosphatidyltransferase, EC 2.7.8.5
   Glycerol-3-phosphate + CDP-1,2-diisotetradecanoylglycerol <=> CMP + Diisotetradecanoylphosphatidylglycerophosphate  (cytosol)
   Genes: NATOC_RS17245

92. 2-Methylpropanoyl-CoA:oxygen 2,3-oxidoreductase, EC 1.3.99.2
   O2 + 2 Isobutyryl-CoA => 2 H2O + 2 Methacrylyl-CoA  (cytosol)
   Genes: NATOC_RS06210 and NATOC_RS13415 and NATOC_RS03670

93. 12-methyl-3-oxo-tridecanoyl-ACP:NADP+ oxidoreductase, EC 1.1.1.0
   NADPH + H+ + 12-methyl-3-oxo-tridecanoyl-ACP <=> NADP + 12-methyl-3-hydroxy-tridecanoyl-ACP  (cytosol)
   Genes: NATOC_RS12275 and NATOC_RS11860 and NATOC_RS20160 and NATOC_RS19815 and NATOC_RS13215 and NATOC_RS20240 and NATOC_RS20265 and NATOC_RS08540 and NATOC_RS05930 and NATOC_RS06540 and NATOC_RS01660

94. stearoyl-1-acylglycerol-3-phosphate O-acyltransferase, EC 2.3.1.51
   H+ + strcoa + 1-octadecanoyl-sn-glycerol 3-phosphate => CoA + 1,2-dioctadecanoyl-sn-glycerol 3-phosphate  (cytosol)

95. Adenosine 3',5'-bisphosphate 3'-phosphohydrolase, EC 3.1.3.7
   H2O + Adenosine 3-5-bisphosphate => Phosphate + AMP  (cytosol)

96. 2-octaprenylphenol hydroxylase
   O2 + 2 2-Octaprenylphenol => 2 2-Octaprenyl-6-hydroxyphenol  (cytosol)

97. stearoyl-cardiolipin synthase
   2 Phosphatidylglycerol dioctadecanoyl => Glycerol + Stearoylcardiolipin (B. subtilis)  (cytosol)

98. Ethanolamine:oxygen oxidoreductase (deaminating), EC 1.4.3.8
   NH3 + H2O2 + Glycolaldehyde => H2O + O2 + Aminoethanol  (cytosol)

99. sulphite reductase, EC 1.8.7.1
   6 H+ + Sulfite + 3 Reducedferredoxin => 3 H2O + H2S + 3 Oxidizedferredoxin  (cytosol)

100. 4-hydroxy-benzyl-alcohol dehydrogenase
   NAD + 4-Hydroxy-benzylalcohol => NADH + H+ + p-Hydroxybenzaldehyde  (cytosol)

101. rxn12008, EC 2.5.1.-
   Isopentenyldiphosphate + all-trans-Heptaprenyl diphosphate => PPi + H+ + Farnesylfarnesylgeraniol  (cytosol)

102. 2-octaprenyl-6-methoxyphenol hydroxylase
   O2 + 2-Octaprenyl-6-methoxyphenol => H2O + 2-Octaprenyl-6-methoxy-1,4-benzoquinone  (cytosol)

103. 13-methyl-3-oxo-tetra-decanoyl-ACP:NADP+ oxidoreductase, EC 1.1.1.0
   NADPH + H+ + 13-methyl-3-oxo-tetra-decanoyl-ACP <=> NADP + 13-methyl-3-hydroxy-tetra-decanoyl-ACP  (cytosol)
   Genes: NATOC_RS12275 and NATOC_RS11860 and NATOC_RS20160 and NATOC_RS19815 and NATOC_RS13215 and NATOC_RS20240 and NATOC_RS20265 and NATOC_RS08540 and NATOC_RS05930 and NATOC_RS06540 and NATOC_RS01660

104. 13-methyl-3-hydroxy-tetra-decanoyl-ACP hydro-lyase, EC 4.2.1.0
   13-methyl-3-hydroxy-tetra-decanoyl-ACP => H2O + 13-methyl-trans-tetra-dec-2-enoyl-ACP  (cytosol)

105. 13-methyl-trans-tetra-dec-2-enoyl-ACP:NAD+ oxidoreductase (A-specific), EC 1.3.1.0
   NADH + H+ + 13-methyl-trans-tetra-dec-2-enoyl-ACP => NAD + 13-methyl-tetra-decanoyl-ACP  (cytosol)

106. 13-methyl-tetra-decanoyl-ACP:malonyl-[acyl-carrier-protein] C-acyltransferase (decarboxylating), EC 2.3.1.0
   Malonyl-acyl-carrierprotein- + 13-methyl-tetra-decanoyl-ACP => CO2 + ACP + 15-methyl-3-oxo-hexa-decanoyl-ACP  (cytosol)

107. 2-methylbutanoyl-CoA:[acyl-carrier-protein] transferase, EC 2.3.1.0
   2-Methylbutyryl-CoA + ACP => CoA + H+ + 2-methylbutyryl-ACP  (cytosol)

108. 4-methyl-3-oxo-hexanoyl-ACP:malonyl-[acyl-carrier-protein] C-acyltransferase (decarboxylating), EC 2.3.1.0
   Malonyl-acyl-carrierprotein- + 2-methylbutyryl-ACP => CO2 + ACP + 4-methyl-3-oxo-hexanoyl-ACP  (cytosol)

109. [Acyl-carrier-protein] acetyltransferase
   Myristoyl-CoA + ACP => CoA + Myristoyl-ACP  (cytosol)

110. 3-methylbutanoyl-CoA:[acyl-carrier-protein] transferase, EC 2.3.1.0
   Isovaleryl-CoA + ACP => CoA + H+ + isovaleryl-ACP  (cytosol)

111. 3-methylbutanoyl-ACP:malonyl-[acyl-carrier-protein] C-acyltransferase (decarboxylating), EC 2.3.1.0
   Malonyl-acyl-carrierprotein- + isovaleryl-ACP => CO2 + ACP + 5-methyl-3-oxo-hexanoyl-ACP  (cytosol)

112. 5-methyl-3-oxo-hexanoyl-ACP:NADP+ oxidoreductase, EC 1.1.1.0
   NADPH + H+ + 5-methyl-3-oxo-hexanoyl-ACP <=> NADP + 5-methyl-3-hydroxy-hexanoyl-ACP  (cytosol)
   Genes: NATOC_RS12275 and NATOC_RS11860 and NATOC_RS20160 and NATOC_RS19815 and NATOC_RS13215 and NATOC_RS20240 and NATOC_RS20265 and NATOC_RS08540 and NATOC_RS05930 and NATOC_RS06540 and NATOC_RS01660

113. 5-methyl-3-hydroxy-hexanoyl-ACP hydro-lyase, EC 4.2.1.0
   5-methyl-3-hydroxy-hexanoyl-ACP => H2O + 5-methyl-trans-hex-2-enoyl-ACP  (cytosol)

114. 5-methyl-trans-hex-2-enoyl-ACP:NAD+ oxidoreductase (A-specific), EC 1.3.1.0
   NADH + H+ + 5-methyl-trans-hex-2-enoyl-ACP => NAD + 5-methyl-hexanoyl-ACP  (cytosol)

115. 5-methyl-hexanoyl-ACP:malonyl-[acyl-carrier-protein] C-acyltransferase (decarboxylating), EC 2.3.1.0
   Malonyl-acyl-carrierprotein- + 5-methyl-hexanoyl-ACP => CO2 + ACP + 7-methyl-3-oxo-octanoyl-ACP  (cytosol)

116. 7-methyl-3-oxo-octanoyl-ACP:NADP+ oxidoreductase, EC 1.1.1.0
   NADPH + H+ + 7-methyl-3-oxo-octanoyl-ACP <=> NADP + 7-methyl-3-hydroxy-octanoyl-ACP  (cytosol)
   Genes: NATOC_RS12275 and NATOC_RS11860 and NATOC_RS20160 and NATOC_RS19815 and NATOC_RS13215 and NATOC_RS20240 and NATOC_RS20265 and NATOC_RS08540 and NATOC_RS05930 and NATOC_RS06540 and NATOC_RS01660

117. 7-methyl-3-hydroxy-octanoyl-ACP hydro-lyase, EC 4.2.1.0
   7-methyl-3-hydroxy-octanoyl-ACP => H2O + 7-methyl-trans-oct-2-enoyl-ACP  (cytosol)

118. 7-methyl-trans-oct-2-enoyl-ACP:NAD+ oxidoreductase (A-specific), EC 1.3.1.0
   NADH + H+ + 7-methyl-trans-oct-2-enoyl-ACP => NAD + 7-methyl-octanoyl-ACP  (cytosol)

119. 7-methyl-octanoyl-ACP:malonyl-[acyl-carrier-protein] C-acyltransferase (decarboxylating), EC 2.3.1.0
   Malonyl-acyl-carrierprotein- + 7-methyl-octanoyl-ACP => CO2 + ACP + 9-methyl-3-oxo-decanoyl-ACP  (cytosol)

120. 9-methyl-3-oxo-decanoyl-ACP:NADP+ oxidoreductase, EC 1.1.1.0
   NADPH + H+ + 9-methyl-3-oxo-decanoyl-ACP <=> NADP + 9-methyl-3-hydroxy-decanoyl-ACP  (cytosol)
   Genes: NATOC_RS12275 and NATOC_RS11860 and NATOC_RS20160 and NATOC_RS19815 and NATOC_RS13215 and NATOC_RS05930 and NATOC_RS20240 and NATOC_RS20265 and NATOC_RS08540 and NATOC_RS01660 and NATOC_RS06540

121. 9-methyl-3-hydroxy-decanoyl-ACP hydro-lyase, EC 4.2.1.0
   9-methyl-3-hydroxy-decanoyl-ACP => H2O + 9-methyl-trans-dec-2-enoyl-ACP  (cytosol)

122. 9-methyl-trans-dec-2-enoyl-ACP:NAD+ oxidoreductase (A-specific), EC 1.3.1.0
   NADH + H+ + 9-methyl-trans-dec-2-enoyl-ACP => NAD + 9-methyl-decanoyl-ACP  (cytosol)

123. 9-methyl-decanoyl-ACP:malonyl-[acyl-carrier-protein] C-acyltransferase (decarboxylating), EC 2.3.1.0
   Malonyl-acyl-carrierprotein- + 9-methyl-decanoyl-ACP => CO2 + ACP + 11-methyl-3-oxo-dodecanoyl-ACP  (cytosol)

124. 11-methyl-3-oxo-dodecanoyl-ACP:NADP+ oxidoreductase, EC 1.1.1.0
   NADPH + H+ + 11-methyl-3-oxo-dodecanoyl-ACP <=> NADP + 11-methyl-3-hydroxy-dodecanoyl-ACP  (cytosol)
   Genes: NATOC_RS12275 and NATOC_RS11860 and NATOC_RS20160 and NATOC_RS19815 and NATOC_RS13215 and NATOC_RS05930 and NATOC_RS20240 and NATOC_RS20265 and NATOC_RS08540 and NATOC_RS01660 and NATOC_RS06540

125. 11-methyl-3-hydroxy-dodecanoyl-ACP hydro-lyase, EC 4.2.1.0
   11-methyl-3-hydroxy-dodecanoyl-ACP => H2O + 11-methyl-trans-dodec-2-enoyl-ACP  (cytosol)

126. 11-methyl-trans-dodec-2-enoyl-ACP:NAD+ oxidoreductase (A-specific), EC 1.3.1.0
   NADH + H+ + 11-methyl-trans-dodec-2-enoyl-ACP => NAD + 11-methyl-dodecanoyl-ACP  (cytosol)

127. 11-methyl-dodecanoyl-ACP:malonyl-[acyl-carrier-protein] C-acyltransferase (decarboxylating), EC 2.3.1.0
   Malonyl-acyl-carrierprotein- + 11-methyl-dodecanoyl-ACP => CO2 + ACP + 13-methyl-3-oxo-tetra-decanoyl-ACP  (cytosol)

128. 4-methyl-3-oxo-hexanoyl-ACP:NADP+ oxidoreductase, EC 1.1.1.0
   NADPH + H+ + 4-methyl-3-oxo-hexanoyl-ACP <=> NADP + 4-methyl-3-hydroxy-hexanoyl-ACP  (cytosol)
   Genes: NATOC_RS12275 and NATOC_RS11860 and NATOC_RS20160 and NATOC_RS19815 and NATOC_RS13215 and NATOC_RS05930 and NATOC_RS20240 and NATOC_RS20265 and NATOC_RS08540 and NATOC_RS01660 and NATOC_RS06540

129. 4-methyl-3-hydroxy-hexanoyl-ACP hydro-lyase, EC 4.2.1.0
   4-methyl-3-hydroxy-hexanoyl-ACP => H2O + 4-methyl-trans-hex-2-enoyl-ACP  (cytosol)

130. 4-methyl-trans-hex-2-enoyl-ACP:NAD+ oxidoreductase (A-specific), EC 1.3.1.0
   NADH + H+ + 4-methyl-trans-hex-2-enoyl-ACP => NAD + 4-methyl-hexanoyl-ACP  (cytosol)

131. 4-methyl-hexanoyl-ACP:malonyl-[acyl-carrier-protein] C-acyltransferase (decarboxylating), EC 2.3.1.0
   Malonyl-acyl-carrierprotein- + 4-methyl-hexanoyl-ACP => CO2 + ACP + 6-methyl-3-oxo-octanoyl-ACP  (cytosol)

132. 6-methyl-3-oxo-octanoyl-ACP:NADP+ oxidoreductase, EC 1.1.1.0
   NADPH + H+ + 6-methyl-3-oxo-octanoyl-ACP <=> NADP + 6-methyl-3-hydroxy-octanoyl-ACP  (cytosol)
   Genes: NATOC_RS12275 and NATOC_RS11860 and NATOC_RS20160 and NATOC_RS19815 and NATOC_RS13215 and NATOC_RS20240 and NATOC_RS20265 and NATOC_RS08540 and NATOC_RS05930 and NATOC_RS06540 and NATOC_RS01660

133. 6-methyl-3-hydroxy-octanoyl-ACP hydro-lyase, EC 4.2.1.0
   6-methyl-3-hydroxy-octanoyl-ACP => H2O + 6-methyl-trans-oct-2-enoyl-ACP  (cytosol)

134. 6-methyl-trans-oct-2-enoyl-ACP:NAD+ oxidoreductase (A-specific), EC 1.3.1.0
   NADH + H+ + 6-methyl-trans-oct-2-enoyl-ACP => NAD + 6-methyl-octanoyl-ACP  (cytosol)

135. 6-methyl-octanoyl-ACP:malonyl-[acyl-carrier-protein] C-acyltransferase (decarboxylating), EC 2.3.1.0
   Malonyl-acyl-carrierprotein- + 6-methyl-octanoyl-ACP => CO2 + ACP + 8-methyl-3-oxo-decanoyl-ACP  (cytosol)

136. 8-methyl-3-oxo-decanoyl-ACP:NADP+ oxidoreductase, EC 1.1.1.0
   NADPH + H+ + 8-methyl-3-oxo-decanoyl-ACP <=> NADP + 8-methyl-3-hydroxy-decanoyl-ACP  (cytosol)
   Genes: NATOC_RS12275 and NATOC_RS11860 and NATOC_RS20160 and NATOC_RS19815 and NATOC_RS13215 and NATOC_RS05930 and NATOC_RS20240 and NATOC_RS20265 and NATOC_RS08540 and NATOC_RS01660 and NATOC_RS06540

137. 8-methyl-3-hydroxy-decanoyl-ACP hydro-lyase, EC 4.2.1.0
   8-methyl-3-hydroxy-decanoyl-ACP => H2O + 8-methyl-trans-dec-2-enoyl-ACP  (cytosol)

138. 8-methyl-trans-dec-2-enoyl-ACP:NAD+ oxidoreductase (A-specific), EC 1.3.1.0
   NADH + H+ + 8-methyl-trans-dec-2-enoyl-ACP => NAD + 8-methyl-decanoyl-ACP  (cytosol)

139. 8-methyl-decanoyl-ACP:malonyl-[acyl-carrier-protein] C-acyltransferase (decarboxylating), EC 2.3.1.0
   Malonyl-acyl-carrierprotein- + 8-methyl-decanoyl-ACP => CO2 + ACP + 10-methyl-3-oxo-dodecanoyl-ACP  (cytosol)

140. 10-methyl-3-oxo-dodecanoyl-ACP:NADP+ oxidoreductase, EC 1.1.1.0
   NADPH + H+ + 10-methyl-3-oxo-dodecanoyl-ACP <=> NADP + 10-methyl-3-hydroxy-dodecanoyl-ACP  (cytosol)
   Genes: NATOC_RS12275 and NATOC_RS11860 and NATOC_RS20160 and NATOC_RS19815 and NATOC_RS13215 and NATOC_RS05930 and NATOC_RS20240 and NATOC_RS20265 and NATOC_RS08540 and NATOC_RS01660 and NATOC_RS06540

141. 10-methyl-3-hydroxy-dodecanoyl-ACP hydro-lyase, EC 4.2.1.0
   10-methyl-3-hydroxy-dodecanoyl-ACP => H2O + 10-methyl-trans-dodec-2-enoyl-ACP  (cytosol)

142. 10-methyl-trans-dodec-2-enoyl-ACP:NAD+ oxidoreductase (A-specific), EC 1.3.1.0
   NADH + H+ + 10-methyl-trans-dodec-2-enoyl-ACP => NAD + 10-methyl-dodecanoyl-ACP  (cytosol)

143. 10-methyl-dodecanoyl-ACP:malonyl-[acyl-carrier-protein] C-acyltransferase (decarboxylating), EC 2.3.1.0
   Malonyl-acyl-carrierprotein- + 10-methyl-dodecanoyl-ACP => CO2 + ACP + 12-methyl-3-oxo-tetra-decanoyl-ACP  (cytosol)

144. 12-methyl-3-oxo-tetra-decanoyl-ACP:NADP+ oxidoreductase, EC 1.1.1.0
   NADPH + H+ + 12-methyl-3-oxo-tetra-decanoyl-ACP <=> NADP + 12-methyl-3-hydroxy-tetra-decanoyl-ACP  (cytosol)
   Genes: NATOC_RS12275 and NATOC_RS11860 and NATOC_RS20160 and NATOC_RS19815 and NATOC_RS13215 and NATOC_RS05930 and NATOC_RS20240 and NATOC_RS20265 and NATOC_RS08540 and NATOC_RS01660 and NATOC_RS06540

145. 12-methyl-3-hydroxy-tetra-decanoyl-ACP hydro-lyase, EC 4.2.1.0
   12-methyl-3-hydroxy-tetra-decanoyl-ACP => H2O + 12-methyl-trans-tetra-dec-2-enoyl-ACP  (cytosol)

146. 12-methyl-trans-tetra-dec-2-enoyl-ACP:NAD+ oxidoreductase (A-specific), EC 1.3.1.0
   NADH + H+ + 12-methyl-trans-tetra-dec-2-enoyl-ACP => NAD + 12-methyl-tetra-decanoyl-ACP  (cytosol)

147. 12-methyl-tetra-decanoyl-ACP:malonyl-[acyl-carrier-protein] C-acyltransferase (decarboxylating), EC 2.3.1.0
   Malonyl-acyl-carrierprotein- + 12-methyl-tetra-decanoyl-ACP => CO2 + ACP + 14-methyl-3-oxo-hexa-decanoyl-ACP  (cytosol)

148. 14-methyl-3-oxo-hexa-decanoyl-ACP:NADP+ oxidoreductase, EC 1.1.1.0
   NADPH + H+ + 14-methyl-3-oxo-hexa-decanoyl-ACP <=> NADP + 14-methyl-3-hydroxy-hexa-decanoyl-ACP  (cytosol)
   Genes: NATOC_RS12275 and NATOC_RS11860 and NATOC_RS20160 and NATOC_RS19815 and NATOC_RS13215 and NATOC_RS20240 and NATOC_RS20265 and NATOC_RS08540 and NATOC_RS05930 and NATOC_RS06540 and NATOC_RS01660

149. 14-methyl-3-hydroxy-hexa-decanoyl-ACP hydro-lyase, EC 4.2.1.0
   14-methyl-3-hydroxy-hexa-decanoyl-ACP => H2O + 14-methyl-trans-hexa-dec-2-enoyl-ACP  (cytosol)

150. 14-methyl-trans-hexa-dec-2-enoyl-ACP:NAD+ oxidoreductase (A-specific), EC 1.3.1.0
   NADH + H+ + 14-methyl-trans-hexa-dec-2-enoyl-ACP => NAD + 14-methyl-hexa-decanoyl-ACP  (cytosol)

151. 14-methyl-hexa-decanoyl-ACP:[acyl-carrier-protein] transferase, EC 2.3.1.0
   CoA + 2 H+ + 14-methyl-hexa-decanoyl-ACP => fa12coa + ACP  (cytosol)

152. 15-methyl-3-oxo-hexa-decanoyl-ACP:NADP+ oxidoreductase, EC 1.1.1.0
   NADPH + H+ + 15-methyl-3-oxo-hexa-decanoyl-ACP <=> NADP + 15-methyl-3-hydroxy-hexa-decanoyl-ACP  (cytosol)
   Genes: NATOC_RS12275 and NATOC_RS11860 and NATOC_RS20160 and NATOC_RS19815 and NATOC_RS13215 and NATOC_RS20240 and NATOC_RS20265 and NATOC_RS08540 and NATOC_RS05930 and NATOC_RS06540 and NATOC_RS01660

153. 15-methyl-3-hydroxy-hexa-decanoyl-ACP hydro-lyase, EC 4.2.1.0
   15-methyl-3-hydroxy-hexa-decanoyl-ACP => H2O + 15-methyl-trans-hexa-dec-2-enoyl-ACP  (cytosol)

154. 15-methyl-trans-hexa-dec-2-enoyl-ACP:NAD+ oxidoreductase (A-specific), EC 1.3.1.0
   NADH + H+ + 15-methyl-trans-hexa-dec-2-enoyl-ACP => NAD + 15-methyl-hexa-decanoyl-ACP  (cytosol)

155. 15-methyl-hexa-decanoyl-ACP:[acyl-carrier-protein] transferase, EC 2.3.1.0
   CoA + 2 H+ + 15-methyl-hexa-decanoyl-ACP => fa11coa + ACP  (cytosol)

156. peptide-methionine:thioredoxin-disulfide S-oxidoreductase, EC 1.8.4.12
   H2O + trdox + Peptide-L-methionine <=> trdrd + Peptide-L-methionine (R)-S-oxide  (cytosol)
   Genes: msrB

157. hydrogen peroxide reductase (thioredoxin), EC 1.11.1.-
   H2O2 + trdrd => 2 H2O + trdox  (cytosol)
   Genes: NATOC_RS11610 and trxA and NATOC_RS17635

158. 2-Acetolactate pyruvate-lyase (carboxylating), EC 2.2.1.6
   TPP + ALCTT <=> Pyruvate + 2-Hydroxyethyl-ThPP  (cytosol)
   Genes: ilvB and ilvN and NATOC_RS05320

159. (S)-2-Aceto-2-hydroxybutanoate pyruvate-lyase (carboxylating), EC 2.2.1.6
   2-Oxobutyrate + 2-Hydroxyethyl-ThPP <=> TPP + 2-Aceto-2-hydroxybutanoate  (cytosol)
   Genes: ilvB and ilvN and NATOC_RS05320

Genes: NATOC_RS01065, NATOC_RS11760, NATOC_RS04085, NATOC_RS03570, NATOC_RS04090, NATOC_RS06865, acnA, NATOC_RS11025, smc, NATOC_RS14365, NATOC_RS02895, NATOC_RS04560, ligA, dnaG, NATOC_RS02570, gyrA, NATOC_RS18510, gyrB, NATOC_RS04050, map, NATOC_RS15465, NATOC_RS17245, NATOC_RS12465, NATOC_RS12470, NATOC_RS12275, NATOC_RS11860, NATOC_RS20160, NATOC_RS19815, NATOC_RS13215, NATOC_RS20240, NATOC_RS20265, NATOC_RS08540, NATOC_RS05930, NATOC_RS06540, NATOC_RS01660, NATOC_RS13675, NATOC_RS11520, NATOC_RS01545, NATOC_RS04535, NATOC_RS06195, NATOC_RS01635, NATOC_RS04675, NATOC_RS06210, NATOC_RS13415, NATOC_RS03670, NATOC_RS04805, NATOC_RS04800, NATOC_RS06925, NATOC_RS15990, NATOC_RS05285, NATOC_RS13035, NATOC_RS09610, NATOC_RS16505, NATOC_RS15875, NATOC_RS19025, NATOC_RS16315, NATOC_RS09740, NATOC_RS03665, xacF, leuS, gatA, alaS, argS, NATOC_RS12930, NATOC_RS11045, metG, aspS, NATOC_RS09050, gatC, serS, NATOC_RS08555, cysS, hisS, NATOC_RS15770, NATOC_RS09830, NATOC_RS19695, NATOC_RS01465, NATOC_RS19775, NATOC_RS12010, NATOC_RS12000, gatB, pheS, NATOC_RS02830, ileS, thrS, NATOC_RS07750, NATOC_RS20165, NATOC_RS09650, NATOC_RS17485, NATOC_RS12320, NATOC_RS04790, ggt, NATOC_RS03380, ilvC, NATOC_RS05400, NATOC_RS07385, NATOC_RS15085, NATOC_RS18255, NATOC_RS20110, msrB, NATOC_RS08560, NATOC_RS19115, NATOC_RS10200, NATOC_RS09725, NATOC_RS08835, NATOC_RS03830, NATOC_RS18340, ilvB, ilvN, NATOC_RS05320, nosZ, NATOC_RS04485, NATOC_RS11610, trxA, NATOC_RS17635